Organism: Citrus sinensis
Source: SweetorangeCyc enzyme list, placed on PMN pathways by enzyme name (computationally predicted pathway/genome database)

Reaction steps:
1. L-glutamate + ATP => γ-L-glutamyl 5-phosphate + ADP (EC 2.7.2.11)
   enzyme: glutamate 5-kinase, encoded by ORANGE1.1G004665M.G, ORANGE1.1G005131M.G
2. γ-L-glutamyl 5-phosphate + NADPH + H+ => L-glutamate 5-semialdehyde + phosphate + NADP+ (EC 1.2.1.41)
   enzyme: glutamate-5-semialdehyde dehydrogenase, encoded by ORANGE1.1G004665M.G, ORANGE1.1G005131M.G
3. L-glutamate 5-semialdehyde <=> H+ + H2O + (S)-1-pyrroline-5-carboxylate (spontaneous)
4. (S)-1-pyrroline-5-carboxylate + NAD(P)H + 2 H+ => L-proline + NAD(P)+ (EC 1.5.1.2)
   enzyme: pyrroline-5-carboxylate reductase, encoded by ORANGE1.1G023866M.G

Genes (3): ORANGE1.1G004665M.G, ORANGE1.1G005131M.G, ORANGE1.1G023866M.G

This is the pathway L-proline biosynthesis I

Identifier: PROSYN-PWY
Pathway class: L-proline Biosynthesis
Linked pathways: L-glutamate -> L-glutamate Biosynthesis
Evidence in the reference record: experimental
